Glutathione biosynthesis in Croceibacterium salegens

Class: Sulfur metabolism. Proteins placed by automatic annotation (unreviewed entries).

Sub-pathway: glutathione from L-cysteine and L-glutamate
Step 2 of 2: glutathione synthase (EC 6.3.2.3). Genes: gshB (GRI89_04590, A0A6I4SUR2)
  gamma-L-glutamyl-L-cysteine + glycine + ATP = glutathione + ADP + phosphate + H(+) [RHEA:13557]
